Pathway: Arginine and proline metabolism - Beggiatoa leptomitoformis
KEGG pathway blep00330
Organism: Beggiatoa leptomitoformis (Prokaryotes > Bacteria > other Gammaproteobacteria > Beggiatoa)
Genes are placed on KEGG's reference pathway by orthology. The organism may not use every step.
Class: Metabolism > Amino acid metabolism

## Proline biosynthesis, glutamate => proline (module M00015, complete in this genome)
1) L-Glutamate => L-Glutamyl 5-phosphate. ATP + L-Glutamate <=> ADP + L-Glutamyl 5-phosphate (R00239, EC 2.7.2.11). Catalysed by glutamate 5-kinase: AL038_03110.
2) L-Glutamyl 5-phosphate => L-Glutamate 5-semialdehyde. L-Glutamate 5-semialdehyde + Orthophosphate + NADP+ <=> L-Glutamyl 5-phosphate + NADPH + H+ (R03313, EC 1.2.1.41). Catalysed by glutamate-5-semialdehyde dehydrogenase: AL038_05085.
3) L-Glutamate 5-semialdehyde <=> (S)-1-Pyrroline-5-carboxylate. L-Glutamate 5-semialdehyde <=> (S)-1-Pyrroline-5-carboxylate + H2O (R03314). Non-enzymatic.
4) (S)-1-Pyrroline-5-carboxylate <=> L-Proline. L-Proline + NADP+ <=> (S)-1-Pyrroline-5-carboxylate + NADPH + H+ (R01251, EC 1.5.1.2). Catalysed by pyrroline-5-carboxylate reductase: AL038_17050.

## Polyamine biosynthesis, arginine => agmatine => putrescine => spermidine (module M00133, partly present)
1) L-Arginine => Agmatine. L-Arginine <=> Agmatine + CO2 (R00566, EC 4.1.1.19). Catalysed by arginine decarboxylase: speA (AL038_03275); arginine decarboxylase: AL038_17515.
2) Agmatine => Putrescine. Reaction R01157. No gene is listed for this step.
3) New starting compound: S-Adenosyl-L-methionine => S-Adenosylmethioninamine. S-Adenosyl-L-methionine + H+ <=> S-Adenosylmethioninamine + CO2 (R00178, EC 4.1.1.50). Catalysed by S-adenosylmethionine decarboxylase: speD (AL038_02745).
4) S-Adenosylmethioninamine + Putrescine => Spermidine. S-Adenosylmethioninamine + Putrescine <=> 5'-Methylthioadenosine + Spermidine (R01920, EC 2.5.1.16). Catalysed by spermidine synthase: speE (AL038_02750).

## Further reactions
- gamma-L-Glutamylputrescine => gamma-Glutamyl-gamma-aminobutyraldehyde. gamma-L-Glutamylputrescine + H2O + Oxygen <=> gamma-Glutamyl-gamma-aminobutyraldehyde + Ammonia + Hydrogen peroxide (R07415, EC 1.4.3.-). Catalysed by gamma-glutamylputrescine oxidase: AL038_17905.
- (S)-1-Pyrroline-5-carboxylate <=> L-Proline. L-Proline + NAD+ <=> (S)-1-Pyrroline-5-carboxylate + NADH + H+ (R01248, EC 1.5.1.2). Catalysed by pyrroline-5-carboxylate reductase: AL038_17050.
- 4-Guanidinobutanal => 4-Guanidinobutanoate. 4-Guanidinobutanal + NAD+ + H2O <=> 4-Guanidinobutanoate + NADH + H+ (R03177, EC 1.2.1.54). Catalysed by 4-guanidinobutyraldehyde dehydrogenase / NAD-dependent aldehyde dehydrogenase: AL038_06330.
- Agmatine => N-Carbamoylputrescine. Agmatine + H2O <=> N-Carbamoylputrescine + Ammonia (R01416, EC 3.5.3.12). Catalysed by agmatine deiminase: AL038_06270.
- N-Carbamoylputrescine => Putrescine. N-Carbamoylputrescine + H2O <=> Putrescine + CO2 + Ammonia (R01152, EC 3.5.1.53). Catalysed by N-carbamoylputrescine amidase: aguB (AL038_04185).
- 4-Aminobutyraldehyde => 4-Aminobutanoate. 4-Aminobutyraldehyde + NAD+ + H2O <=> 4-Aminobutanoate + NADH + H+ (R02549, EC 1.2.1.-). Catalysed by 4-guanidinobutyraldehyde dehydrogenase / NAD-dependent aldehyde dehydrogenase: AL038_06330.
- L-1-Pyrroline-3-hydroxy-5-carboxylate => Hydroxyproline. Hydroxyproline + NAD+ <=> L-1-Pyrroline-3-hydroxy-5-carboxylate + NADH + H+ (R03291, EC 1.5.1.2). Catalysed by pyrroline-5-carboxylate reductase: AL038_17050.
- L-1-Pyrroline-3-hydroxy-5-carboxylate => Hydroxyproline. Hydroxyproline + NADP+ <=> L-1-Pyrroline-3-hydroxy-5-carboxylate + NADPH + H+ (R03293, EC 1.5.1.2). Catalysed by pyrroline-5-carboxylate reductase: AL038_17050.
- L-erythro-4-Hydroxyglutamate => (4R)-4-Hydroxy-2-oxoglutarate. L-erythro-4-Hydroxyglutamate + 2-Oxoglutarate <=> (4R)-4-Hydroxy-2-oxoglutarate + L-Glutamate (R05052, EC 2.6.1.1). Catalysed by aspartate aminotransferase: AL038_02135.
- L-erythro-4-Hydroxyglutamate => (4R)-4-Hydroxy-2-oxoglutarate. D-Aspartate + (4R)-4-Hydroxy-2-oxoglutarate <=> Oxaloacetate + L-erythro-4-Hydroxyglutamate (R05053, EC 2.6.1.21). Catalysed by D-alanine transaminase: dat (AL038_04480).
- Peptide => L-Proline. Peptide + H2O <=> L-Proline + Peptide (R00135, EC 3.4.11.5). Catalysed by proline iminopeptidase: pip (AL038_10955), pip (AL038_15500).

## Modules complete in this genome
- Proline biosynthesis, glutamate => proline (M00015)
